L-tryptophan degradation via kynurenine pathway in Limnohabitans parvus II-B4

Class: Amino-acid degradation. Proteins placed by automatic annotation (unreviewed entries).

Sub-pathway: L-kynurenine from L-tryptophan
Step 1 of 2: tryptophan 2,3-dioxygenase (EC 1.13.11.11). Genes: kynA (B9Z37_09845, A0A315E975)
  L-tryptophan + O2 = N-formyl-L-kynurenine [RHEA:24536]
Step 2 of 2: arylformamidase (EC 3.5.1.9). Genes: kynB (B9Z37_09855, A0A315E8Y0)
  N-formyl-L-kynurenine + H2O = L-kynurenine + formate + H(+) [RHEA:13009]
